# Cell cycle organisation > DNA replication > telomere replication > telomere integrity maintenance complex > component CTC1

Organism: Solanum lycopersicum
Source: MapMan bin assignment (PLAZA 5.0)

Genes assigned to this bin (2):
- LOC101249620 (CST complex subunit CTC1-like)
- LOC101257187 (CST complex subunit CTC1-like)

Identifier: 13.2.5.2.3
Parent bin: Cell cycle organisation > DNA replication > telomere replication > telomere integrity maintenance complex
